UDP-alpha-D-glucuronate biosynthesis in Evansella caseinilytica

Class: Nucleotide-sugar biosynthesis. Proteins placed by automatic annotation (unreviewed entries).

Sub-pathway: UDP-alpha-D-glucuronate from UDP-alpha-D-glucose
Step 1 of 1: UDP-glucose 6-dehydrogenase (EC 1.1.1.22). Genes: SAMN05421736_12125 (A0A1H3UGX4)
  UDP-alpha-D-glucose + 2 NAD(+) + H2O = UDP-alpha-D-glucuronate + 2 NADH + 3 H(+) [RHEA:23596]
